DNA damage response > DNA repair polymerase activities > DNA polymerase eta (POLH)
Populus trichocarpa, MapMan bin assignment (PLAZA 5.0)

Identifier: 14.2.1
Parent bin: DNA damage response > DNA repair polymerase activities

Genes assigned to this bin (1):
- LOC7465359 (DNA polymerase eta)
